MapMan bin: Protein biosynthesis > translation initiation > mRNA loading > mRNA poly-A-tail binding factor (PABP)
Species: Triticum dicoccoides
Database: MapMan bin assignment (PLAZA 5.0)
Identifier: 17.4.2.5
Parent bin: Protein biosynthesis > translation initiation > mRNA loading

Genes assigned to this bin (10):
LOC119283442, LOC119293737, LOC119301088, LOC119308610, LOC119336480, TRIDC2AG052000, TRIDC2BG055330, TRIDC3BG012350, TRIDC3BG063850, TRIDC7AG040110
